A KEGG organism pathway
Organism: Paraburkholderia acidisoli (Prokaryotes > Bacteria > Betaproteobacteria > Paraburkholderia)
Projected from a reference pathway through KEGG orthologs, so not all of it need apply to this organism.

## Genes
  dnaQ (FAZ98_09090): DNA polymerase III subunit epsilon [K02342; EC 2.7.7.7]
  FAZ98_09995: DNA polymerase III subunit epsilon [K02342; EC 2.7.7.7]
  dnaE (FAZ98_04080): DNA polymerase III subunit alpha [K02337; EC 2.7.7.7]
  FAZ98_07395: DNA polymerase III subunit gamma/tau [K02343; EC 2.7.7.7]
  FAZ98_06940: DNA polymerase III subunit delta' [K02341; EC 2.7.7.7]
  FAZ98_01855: DNA polymerase III subunit delta [K02340; EC 2.7.7.7]
  FAZ98_03395: DNA polymerase III subunit chi [K02339; EC 2.7.7.7]
  FAZ98_00010: DNA polymerase III subunit beta [K02338; EC 2.7.7.7]
  FAZ98_07605: replicative DNA helicase [K02314; EC 5.6.2.3]
  dnaB (FAZ98_10420): replicative DNA helicase [K02314; EC 5.6.2.3]
  FAZ98_17780: DNA primase [K02316; EC 2.7.7.101]
  ssb (FAZ98_01540): single-stranded DNA-binding protein [K03111]
  ssb (FAZ98_34695): single-stranded DNA-binding protein [K03111]
  rnhA (FAZ98_09085): ribonuclease HI [K03469; EC 3.1.26.4]
  rnhB (FAZ98_06245): ribonuclease HII [K03470; EC 3.1.26.4]
  polA (FAZ98_17845): DNA polymerase I [K02335; EC 2.7.7.7]
  ligA (FAZ98_06150): NAD-dependent DNA ligase LigA [K01972; EC 6.5.1.2]

Name of this pathway: DNA replication - Paraburkholderia acidisoli
KEGG pathway pacs03030
Class: Genetic Information Processing > Replication and repair
